A KEGG organism pathway
Organism: Bifidobacterium pseudolongum (Prokaryotes > Bacteria > Actinomycetota > Bifidobacterium)
Genes are placed on KEGG's reference pathway by orthology. The organism may not use every step.

[Reactions]
L-Aspartate => 4-Phospho-L-aspartate. ATP + L-Aspartate <=> ADP + 4-Phospho-L-aspartate (R00480, EC 2.7.2.4). Catalysed by aspartate kinase: AH67_01055.
Pyruvate + L-Aspartate 4-semialdehyde => (2S,4S)-4-Hydroxy-2,3,4,5-tetrahydrodipicolinate. L-Aspartate 4-semialdehyde + Pyruvate <=> (2S,4S)-4-Hydroxy-2,3,4,5-tetrahydrodipicolinate + H2O (R10147, EC 4.3.3.7). Catalysed by 4-hydroxy-tetrahydrodipicolinate synthase: AH67_07215.
(2S,4S)-4-Hydroxy-2,3,4,5-tetrahydrodipicolinate => 2,3,4,5-Tetrahydrodipicolinate. 2,3,4,5-Tetrahydrodipicolinate + NAD+ + H2O <=> (2S,4S)-4-Hydroxy-2,3,4,5-tetrahydrodipicolinate + NADH + H+ (R04198, EC 1.17.1.8). Catalysed by 4-hydroxy-tetrahydrodipicolinate reductase: AH67_07220.
(2S,4S)-4-Hydroxy-2,3,4,5-tetrahydrodipicolinate => 2,3,4,5-Tetrahydrodipicolinate. 2,3,4,5-Tetrahydrodipicolinate + NADP+ + H2O <=> (2S,4S)-4-Hydroxy-2,3,4,5-tetrahydrodipicolinate + NADPH + H+ (R04199, EC 1.17.1.8). Catalysed by 4-hydroxy-tetrahydrodipicolinate reductase: AH67_07220.

[Other genes on the map]
AH67_01065: aspartate-semialdehyde dehydrogenase [K00133; EC 1.2.1.11]

The pathway described above: Monobactam biosynthesis - Bifidobacterium pseudolongum
KEGG pathway bpsp00261
Class: Metabolism > Biosynthesis of other secondary metabolites
